Gluconeogenesis in alpha proteobacterium IMCC14465

Class: Carbohydrate biosynthesis. Proteins placed by automatic annotation (unreviewed entries).

Member: triose-phosphate isomerase (EC 5.3.1.1). Genes: tpiA (IMCC14465_00280, J9E2U5)
  D-glyceraldehyde 3-phosphate = dihydroxyacetone phosphate [RHEA:18585]
Member: phosphoenolpyruvate carboxykinase (ATP) (EC 4.1.1.49). Genes: pckA (IMCC14465_07570, J9DGF8)
  oxaloacetate + ATP = phosphoenolpyruvate + ADP + CO2 [RHEA:18617]
